XMP biosynthesis via de novo pathway in Nocardioides luti

Class: Purine metabolism. Proteins placed by automatic annotation (unreviewed entries).

Sub-pathway: XMP from IMP
Step 1 of 1: IMP dehydrogenase (EC 1.1.1.205). Genes: guaB (H5V45_15910, A0A7X0VD11)
  IMP + NAD(+) + H2O = XMP + NADH + H(+) [RHEA:11708]
